Organism: Mycolicibacterium bacteremicum. Proteins placed by automatic annotation (unreviewed entries).

Member: pyridoxal 5'-phosphate synthase (glutamine hydrolyzing) (EC 4.3.3.6). Genes: pdxS (BST17_17390, A0A1W9YUJ9)
  aldehydo-D-ribose 5-phosphate + D-glyceraldehyde 3-phosphate + L-glutamine = pyridoxal 5'-phosphate + L-glutamate + phosphate + 3 H2O + H(+) [RHEA:31507]
Member: pyridoxal 5'-phosphate synthase (glutamine hydrolyzing) (EC 4.3.3.6); glutaminase (EC 3.5.1.2). Genes: pdxT (BST17_17400, A0A1W9YUB6)
  aldehydo-D-ribose 5-phosphate + D-glyceraldehyde 3-phosphate + L-glutamine = pyridoxal 5'-phosphate + L-glutamate + phosphate + 3 H2O + H(+) [RHEA:31507]
  L-glutamine + H2O = L-glutamate + NH4(+) [RHEA:15889]

Pathway: pyridoxal 5'-phosphate biosynthesis (cofactor biosynthesis) in Mycolicibacterium bacteremicum.
